# Protein homeostasis > proteolysis > metallopeptidase activities > M16 families > peptidase (PQQL-like)

Organism: Cenchrus purpureus
Source: MapMan bin assignment (PLAZA 5.0)

Genes assigned to this bin (2):
- GWHGAORA043671
- GWHGAORA032663

Identifier: 19.4.5.4.1
Parent bin: Protein homeostasis > proteolysis > metallopeptidase activities > M16 families
